# Phosphotransferase system (PTS) - Fenollaria massiliensis
KEGG pathway fms02060
Organism: Fenollaria massiliensis (Prokaryotes > Bacteria > Clostridia > Fenollaria)
Genes are placed on KEGG's reference pathway by orthology. The organism may not use every step.
Only part of this genome's gene assignments is listed here.
Class: Environmental Information Processing > Membrane transport

## Interactions and regulation (reference wiring, genes placed by orthology)
- N-Acetyl-D-glucosamine is linked to nagE (relation type not given).
- nagE is linked to N-Acetyl-D-glucosamine 6-phosphate (relation type not given).

## Genes
- nagE (M1R53_05545): N-acetylglucosamine-specific PTS transporter subunit IIBC [K02804; EC 2.7.1.193]
- ptsP (M1R53_05535): phosphoenolpyruvate--protein phosphotransferase [K08483; EC 2.7.3.9]
